Organism: Chenopodium quinoa
Source: MapMan bin assignment (PLAZA 5.0)

Genes assigned to this bin (2):
- LOC110730679 (uncharacterized LOC110730679)
- LOC110735116 (uncharacterized LOC110735116)

MapMan bin: Cellular respiration > oxidative phosphorylation > NADH dehydrogenase complex > non-core modules > alpha subcomplex > component NDUFA7
Identifier: 2.4.1.4.1.6
Parent bin: Cellular respiration > oxidative phosphorylation > NADH dehydrogenase complex > non-core modules > alpha subcomplex
